A KEGG organism pathway
Organism: Sulfurimonas lithotrophica (Prokaryotes > Bacteria > Campylobacterota > Sulfurimonas)
Projected from a reference pathway through KEGG orthologs, so not all of it need apply to this organism.

Reaction sequence 1:
1) Oxaloacetate => Phosphoenolpyruvate. ATP + Oxaloacetate <=> ADP + Phosphoenolpyruvate + CO2 (R00341, EC 4.1.1.49). Catalysed by phosphoenolpyruvate carboxykinase (ATP): pckA (FJR48_11965), pckA (FJR48_12060).
2) Phosphoenolpyruvate <=> 2-Phospho-D-glycerate. 2-Phospho-D-glycerate <=> Phosphoenolpyruvate + H2O (R00658, EC 4.2.1.11). Catalysed by enolase 1/2/3: FJR48_00705.
3) 2-Phospho-D-glycerate <=> 3-Phospho-D-glycerate (R01518, EC 5.4.2.12). Catalysed by 2,3-bisphosphoglycerate-independent phosphoglycerate mutase: FJR48_08730.
4) 3-Phospho-D-glycerate <=> 3-Phospho-D-glyceroyl phosphate. ATP + 3-Phospho-D-glycerate <=> ADP + 3-Phospho-D-glyceroyl phosphate (R01512, EC 2.7.2.3). Catalysed by phosphoglycerate kinase: FJR48_09625.
5) 3-Phospho-D-glyceroyl phosphate <=> D-Glyceraldehyde 3-phosphate. D-Glyceraldehyde 3-phosphate + Orthophosphate + NAD+ <=> 3-Phospho-D-glyceroyl phosphate + NADH + H+ (R01061, EC 1.2.1.12). Catalysed by glyceraldehyde 3-phosphate dehydrogenase (phosphorylating): gap (FJR48_09630).
6) D-Glyceraldehyde 3-phosphate <=> Glycerone phosphate (R01015, EC 5.3.1.1). Catalysed by triosephosphate isomerase (TIM): FJR48_09620.
7) Glycerone phosphate + D-Glyceraldehyde 3-phosphate <=> D-Fructose 1,6-bisphosphate. D-Fructose 1,6-bisphosphate <=> Glycerone phosphate + D-Glyceraldehyde 3-phosphate (R01068, EC 4.1.2.13). Catalysed by fructose-bisphosphate aldolase, class II: fbaA (FJR48_08875).
8) D-Fructose 1,6-bisphosphate => D-Fructose 6-phosphate. D-Fructose 1,6-bisphosphate + H2O <=> D-Fructose 6-phosphate + Orthophosphate (R00762, EC 3.1.3.11). Catalysed by fructose-1,6-bisphosphatase I: FJR48_05920.

Reaction sequence 2 (genes listed for only part of it):
1) alpha-D-Glucose => alpha-D-Glucose 6-phosphate. Reaction R01786 or R02189 or R09085. No gene is listed for this step.
2) alpha-D-Glucose 6-phosphate <=> D-Fructose 6-phosphate (R13199, EC 5.3.1.9). Catalysed by glucose-6-phosphate isomerase: FJR48_03700.
3) D-Fructose 6-phosphate => D-Fructose 1,6-bisphosphate. ATP + D-Fructose 6-phosphate <=> ADP + D-Fructose 1,6-bisphosphate (R00756, EC 2.7.1.11). Catalysed by 6-phosphofructokinase 1: FJR48_02265.
4) D-Fructose 1,6-bisphosphate <=> Glycerone phosphate + D-Glyceraldehyde 3-phosphate. Reaction R01068 (fbaA), as in step 7 of reaction sequence 1.
5) Glycerone phosphate <=> D-Glyceraldehyde 3-phosphate. Reaction R01015 (FJR48_09620), as in step 6 of reaction sequence 1.
6) D-Glyceraldehyde 3-phosphate <=> 3-Phospho-D-glyceroyl phosphate. Reaction R01061 (gap), as in step 5 of reaction sequence 1.
7) 3-Phospho-D-glyceroyl phosphate <=> 3-Phospho-D-glycerate. Reaction R01512 (FJR48_09625), as in step 4 of reaction sequence 1.
8) 3-Phospho-D-glycerate <=> 2-Phospho-D-glycerate. Reaction R01518 (FJR48_08730), as in step 3 of reaction sequence 1.
9) 2-Phospho-D-glycerate <=> Phosphoenolpyruvate. Reaction R00658 (FJR48_00705), as in step 2 of reaction sequence 1.
10) Phosphoenolpyruvate => Pyruvate. Reaction R00200. No gene is listed for this step.

Further reactions:
  Pyruvate <=> Acetyl-CoA. 2 Reduced ferredoxin + Acetyl-CoA + CO2 + 2 H+ <=> 2 Oxidized ferredoxin + Pyruvate + CoA (R01196, EC 1.2.7.11). Catalysed by 2-oxoglutarate/2-oxoacid ferredoxin oxidoreductase subunit alpha: FJR48_05985; 2-oxoglutarate/2-oxoacid ferredoxin oxidoreductase subunit beta: FJR48_05980.
  alpha-D-Glucose 6-phosphate <=> beta-D-Glucose 6-phosphate (R02739, EC 5.3.1.9). Catalysed by glucose-6-phosphate isomerase: FJR48_03700.
  alpha-D-Glucose 6-phosphate <=> beta-D-Fructose 6-phosphate (R02740, EC 5.3.1.9). Catalysed by glucose-6-phosphate isomerase: FJR48_03700.
  Pyruvate <=> Phosphoenolpyruvate. ATP + Pyruvate + H2O <=> AMP + Phosphoenolpyruvate + Orthophosphate (R00199, EC 2.7.9.2). Catalysed by pyruvate, water dikinase: ppsA (FJR48_07805).
  Acetate => Acetyl-CoA. ATP + Acetate + CoA <=> AMP + Diphosphate + Acetyl-CoA (R00235, EC 6.2.1.1). Catalysed by acetyl-CoA synthetase: acs (FJR48_03985).
  Ethanol <=> Acetaldehyde. Ethanol + NADP+ <=> Acetaldehyde + NADPH + H+ (R00746, EC 1.1.1.2). Catalysed by alcohol dehydrogenase (NADP+): FJR48_10675.
  D-Glucose 1-phosphate <=> alpha-D-Glucose 6-phosphate (R00959, EC 5.4.2.2). Catalysed by phosphoglucomutase: FJR48_01215.

This pathway is Glycolysis / Gluconeogenesis - Sulfurimonas lithotrophica.
KEGG pathway sulg00010
Class: Metabolism > Carbohydrate metabolism

Modules complete in this genome:
  Gluconeogenesis, oxaloacetate => fructose-6P (M00003)
  Pyruvate oxidation, pyruvate => acetyl-CoA (M00307)
